# LPERR02G24050 targets (part 3 of 3)

Organism: Leersia perrieri
Source: PlantRegMap
Method: promoter scan with the factor's binding motif, no further support

Genes with the motif in their promoter, continued:
LPERR10G14380, LPERR04G21790, LPERR05G02060, LPERR12G05750, LPERR08G06780, LPERR03G09150, LPERR02G06030, LPERR04G14990, LPERR02G20000, LPERR04G19540, LPERR10G13320, LPERR11G18770, LPERR10G04670, LPERR01G17200, LPERR11G15480, LPERR01G40190, LPERR01G03230, LPERR07G20050, LPERR02G20380, LPERR07G09940, LPERR04G04570, LPERR03G30520, LPERR07G02830, LPERR12G11900, LPERR06G10340,
LPERR06G01200, LPERR03G19800, LPERR03G30230, LPERR10G02450, EPlLPEG00000001599, LPERR03G33700, LPERR12G09440, LPERR06G10370, LPERR06G09730, LPERR12G15030, LPERR07G07590, LPERR01G25210, LPERR02G08810, LPERR03G01750, LPERR12G02420, LPERR06G15420, LPERR02G05650, EPlLPEG00000001863, LPERR08G13120, LPERR03G32810, LPERR08G12950, EPlLPEG00000000663, LPERR05G13370, LPERR08G05490, LPERR05G22590,
LPERR01G24270, LPERR02G30290, LPERR03G22050, LPERR04G21120, LPERR11G06280, LPERR09G13670, LPERR05G12690, LPERR08G14360, LPERR12G12080, LPERR05G05040, LPERR10G09400, EPlLPEG00000000787, LPERR04G12750, LPERR04G24050, LPERR07G19360, LPERR02G16220, LPERR07G24200, LPERR03G05810, LPERR09G07970, LPERR03G20380, LPERR02G00870, LPERR03G35570, LPERR10G00510, LPERR12G02930, LPERR01G16230,
LPERR05G06050, LPERR11G09620, LPERR03G07120, LPERR03G15080, LPERR04G25690, LPERR02G26910, LPERR06G04100, LPERR04G06830, LPERR04G24430, LPERR09G12160, LPERR12G16100, LPERR09G11640, EPlLPEG00000000746, LPERR12G08930, LPERR05G01180, LPERR11G02440, EPlLPEG00000001469, LPERR03G35550, LPERR11G17610, LPERR10G04050, LPERR11G18290, LPERR11G08490, LPERR11G11030, LPERR01G07130, LPERR08G05130,
LPERR03G12680, LPERR10G09960, LPERR06G05580, LPERR05G15210, LPERR12G09230, LPERR06G23650, LPERR04G21480, LPERR10G08330, LPERR05G19470, LPERR03G03810, LPERR11G12600, LPERR09G00010, EPlLPEG00000001164, EPlLPEG00000001214, LPERR07G01160, EPlLPEG00000001186, LPERR08G12880, MLO, LPERR10G00870, LPERR02G17920, LPERR04G00440, LPERR05G12840, LPERR11G06150, LPERR05G01230, LPERR07G00710,
LPERR02G21490, LPERR12G07730, LPERR12G01480, LPERR11G05060, LPERR05G19710, LPERR04G10190, LPERR03G12080, LPERR02G20640, LPERR01G33100, LPERR10G10180, LPERR04G26170, EPlLPEG00000001628, LPERR10G09790, LPERR02G12150, LPERR03G15320, LPERR03G10630, LPERR03G32940, LPERR03G22200, LPERR03G28760, LPERR11G08350, LPERR02G14740, LPERR04G09990, LPERR01G23360, LPERR03G09850, LPERR08G18450,
LPERR06G04390, LPERR02G23980, LPERR05G22550, LPERR04G21830, LPERR08G00330, LPERR03G06910, LPERR12G13720, LPERR10G08870, LPERR11G02750, LPERR05G09410, LPERR08G02210, LPERR01G39040, LPERR01G24690, LPERR11G04370, EPlLPEG00000001015, LPERR10G03460, LPERR05G02020, LPERR05G20960, LPERR04G14070, LPERR09G08630, LPERR01G11530, LPERR03G03800, LPERR06G14930, LPERR01G23500, LPERR08G11560,
LPERR01G17590, LPERR01G36810, LPERR06G13930, LPERR09G16280, LPERR09G14390, LPERR03G03510, LPERR11G15370, LPERR11G09660, LPERR05G08490, LPERR02G31920, LPERR02G28580, LPERR10G07630, LPERR01G38920, LPERR11G10300, LPERR05G16300, LPERR12G10360, LPERR05G21660, LPERR10G15530, LPERR11G07880, LPERR09G13770, LPERR03G04730, LPERR03G34720, LPERR06G13610, LPERR01G30700, LPERR03G14130,
LPERR05G07900, LPERR11G16870, LPERR07G19590, LPERR03G01860, LPERR03G13370, LPERR11G09600, LPERR07G15020, LPERR04G00040, LPERR04G00650, LPERR02G21870, LPERR11G01720, LPERR01G39750, EPlLPEG00000000319, LPERR09G16260, LPERR02G26070, LPERR08G04190, LPERR10G07960, LPERR10G14500, LPERR12G15690, LPERR01G00140, LPERR06G14700, LPERR04G21530, LPERR03G35430, LPERR03G04700, LPERR12G08600,
LPERR09G09030, LPERR04G10010, LPERR04G26240, EPlLPEG00000000167, LPERR06G21240, LPERR08G04720, LPERR09G07280, LPERR08G15170, LPERR06G20190, LPERR03G12850, LPERR10G00920, LPERR02G04700, LPERR08G07230, LPERR01G05810, LPERR06G23030, LPERR09G12110, LPERR12G11840, LPERR01G07530, LPERR02G22220, LPERR02G15960, LPERR07G20160, LPERR03G26010, LPERR08G18300, LPERR05G03210, LPERR01G33190,
LPERR01G21090, LPERR06G19870, LPERR08G08840, LPERR12G12460, LPERR04G15710, LPERR06G09970, LPERR12G16280, LPERR04G01570, LPERR03G06430, LPERR12G09030, LPERR02G20310, LPERR09G03190, LPERR05G10650, LPERR06G15060, LPERR02G05980, LPERR04G15790, LPERR01G39290, LPERR07G03020, LPERR03G18990, LPERR07G13150, LPERR04G10900, LPERR05G16320, EPlLPEG00000000740, LPERR10G02750, LPERR01G10090,
LPERR03G23210, LPERR02G10760, EPlLPEG00000001888, LPERR03G24860, EPlLPEG00000001245, LPERR05G02420, LPERR02G01440, EPlLPEG00000001806, LPERR08G10310, LPERR07G14180, LPERR10G11680, LPERR08G12100, LPERR08G00540, LPERR03G23590, LPERR06G01350, EPlLPEG00000000034, LPERR04G17830, LPERR07G02550, LPERR08G17430, LPERR06G23040, LPERR10G01840, LPERR10G03540, LPERR12G02690, LPERR02G05170, LPERR01G29140,
LPERR08G10990, LPERR03G22470, LPERR05G18820, LPERR04G09040, LPERR04G15230, LPERR08G05520, LPERR01G19170, LPERR01G17960, LPERR01G04430, LPERR07G00620, LPERR08G03590, LPERR04G18980, LPERR08G06380, LPERR11G08020, LPERR01G07170, EPlLPEG00000001689, LPERR07G14320, LPERR08G16610, LPERR05G00980, LPERR01G39510, LPERR11G00910, LPERR02G06660, LPERR07G17350, LPERR09G14100, LPERR01G03120,
LPERR06G16220, LPERR04G13170, LPERR11G12650, LPERR08G05180, LPERR06G20300, LPERR08G17770, LPERR03G15150, LPERR03G30370, LPERR05G21040, LPERR01G04130, LPERR11G12440, LPERR11G12250, LPERR10G06270, LPERR03G00530, EPlLPEG00000001022, LPERR10G15360, LPERR01G01260, LPERR06G14390, LPERR03G10320, LPERR04G12140, LPERR01G22480, LPERR02G31180, LPERR08G09620, LPERR10G13200, LPERR11G15160,
LPERR05G05320, LPERR10G00770, LPERR09G09040, LPERR07G20970, LPERR01G29930, LPERR11G07650, LPERR04G24550, LPERR05G04350, LPERR02G12920, LPERR12G15780, LPERR03G29960, LPERR06G07660, LPERR03G21750, LPERR08G02600, LPERR12G02340, LPERR04G18170, LPERR09G00230, LPERR12G10580, LPERR09G12280, LPERR10G15520, LPERR03G11660, LPERR04G05850, LPERR05G20690, EPlLPEG00000000055, LPERR11G05760,
LPERR05G10130, LPERR05G09470, LPERR08G00340, LPERR11G05210, LPERR05G15380, LPERR03G14970, LPERR11G12030, LPERR06G05870, LPERR09G05530, LPERR06G19670, LPERR09G14930, LPERR03G32540, LPERR05G01170, LPERR08G14390, LPERR09G12600, LPERR01G36460, LPERR12G03180, LPERR01G00210, LPERR02G24620, LPERR05G21340, LPERR07G02720, LPERR06G20360, LPERR09G12520, LPERR04G13360, LPERR06G22550,
LPERR04G11170, LPERR03G24420, LPERR07G23650, LPERR11G11410, LPERR11G02740, LPERR02G01030, LPERR12G04240, LPERR01G27190, LPERR07G15010, LPERR08G07980, LPERR01G30870, LPERR07G22430, LPERR11G20530, EPlLPEG00000001854, EPlLPEG00000000129, LPERR06G23640, LPERR01G39850, LPERR04G09860, LPERR01G00580, LPERR05G07180, LPERR05G03310, LPERR09G02120, LPERR07G04730, LPERR04G10000, LPERR05G07720,
LPERR02G18380, LPERR08G03280, LPERR10G15260, LPERR07G21720, LPERR04G07260, LPERR02G08320, LPERR06G14580, LPERR03G16460, LPERR07G17110, LPERR06G05030, LPERR05G03240, LPERR11G01760, LPERR11G07930, LPERR10G07000, EPlLPEG00000001705, LPERR04G18860, LPERR06G04690, LPERR10G15680, LPERR05G10860, LPERR03G29890, LPERR08G02510, LPERR03G17090, LPERR06G16330, LPERR07G11660, LPERR11G11550,
LPERR11G17620, LPERR05G10340, LPERR01G06770, LPERR10G01560, LPERR08G06880, EPlLPEG00000000212, LPERR11G19480, LPERR08G16070, LPERR06G17560, LPERR02G04500, LPERR10G14990, LPERR04G01350, LPERR07G05010, LPERR07G00610, EPlLPEG00000000741, LPERR06G02450, LPERR05G00560, LPERR11G02990, LPERR07G09180, LPERR12G07040, LPERR04G14670, LPERR10G00580, LPERR03G10230, LPERR01G24810, LPERR08G04820,
LPERR01G09150, LPERR04G26270, EPlLPEG00000001664, LPERR01G19130, LPERR03G20000, LPERR07G01620, LPERR03G11690, LPERR06G01390, LPERR02G31860, LPERR05G23610, LPERR06G14100, LPERR03G17710, LPERR08G07200, LPERR11G06990, LPERR01G06730, LPERR04G06570, LPERR01G13080, LPERR01G32480, LPERR03G02390, LPERR02G00290, EPlLPEG00000001686, LPERR07G09120, LPERR02G06620, GATB, LPERR11G12100,
LPERR03G27070, LPERR02G07730, LPERR03G23970, LPERR06G19940, LPERR02G16090, LPERR10G11110, LPERR01G38840, LPERR02G10740, LPERR03G08420, LPERR01G01780, LPERR05G07230, LPERR03G17230, LPERR09G06460, LPERR03G01330, LPERR04G19300, LPERR10G07350, LPERR08G17690, LPERR08G17530, LPERR02G23890, LPERR04G00870, LPERR01G15280, EPlLPEG00000000216, LPERR01G02720, LPERR02G23580, LPERR05G13220,
EPlLPEG00000000756, LPERR07G16630, LPERR01G29280, LPERR09G07530, LPERR04G16560, LPERR06G12330, LPERR12G11930, LPERR02G00750, LPERR12G16170, LPERR03G11380, LPERR07G01170, LPERR01G38290, LPERR08G10140, LPERR11G13050, LPERR04G22460, LPERR06G22900, LPERR11G02420, LPERR12G04120, LPERR07G00850, LPERR03G11070, LPERR01G38780, LPERR01G11220, LPERR02G00890, LPERR01G16600, LPERR03G00170,
LPERR06G04500, LPERR02G08350, LPERR08G20580, LPERR03G28060, LPERR07G22700, LPERR05G06400, LPERR02G30890, EPlLPEG00000000732, LPERR06G14850, LPERR09G01160, LPERR05G08140, LPERR10G07340, LPERR08G04000, LPERR12G03640, LPERR06G13600, LPERR12G14530, LPERR01G21460, EPlLPEG00000001631, LPERR08G15530, LPERR04G10290, LPERR12G09640, LPERR09G06550, LPERR03G04650, LPERR04G10040, LPERR12G01880,
LPERR05G16970, LPERR08G09470, LPERR05G01220, LPERR03G27250, LPERR01G37150, LPERR06G10910, LPERR03G28150, EPlLPEG00000000089, LPERR08G09750, LPERR12G16750, LPERR09G14190, LPERR07G10950, LPERR02G09060, LPERR07G20290, LPERR05G02790, LPERR05G08800, LPERR07G16490, LPERR01G35980, LPERR07G05830, LPERR03G04910, LPERR06G07250, LPERR02G10080, LPERR08G09540, LPERR07G23360, LPERR06G10960,
LPERR08G10570, LPERR01G15750, LPERR10G09920, LPERR11G10510, LPERR06G15530, LPERR09G08770, LPERR08G03630, LPERR03G20180, LPERR07G23950, LPERR05G13820, LPERR01G08340, LPERR03G01320, EPlLPEG00000001415, LPERR02G01180, LPERR03G16160, LPERR10G06570, LPERR10G03870, LPERR01G04590, LPERR12G14480, LPERR04G01530, LPERR03G20390, LPERR03G17430, LPERR08G00940, LPERR07G05120, LPERR07G02160,
LPERR11G10500, LPERR07G18160, LPERR01G30920, LPERR05G01190, LPERR12G03660, LPERR08G07400, EPlLPEG00000001800, LPERR01G26690, LPERR12G09370, LPERR01G02440, LPERR04G07950, LPERR02G21700, LPERR07G02030, LPERR02G00010, LPERR12G03650, LPERR03G25440, LPERR01G04330, LPERR06G20040, LPERR03G10500, LPERR01G26470, LPERR12G01170, LPERR07G12650, LPERR03G16690, LPERR03G17990, LPERR09G14140,
LPERR06G19860, LPERR03G34950, LPERR12G16990, LPERR07G18830, EPlLPEG00000001434, LPERR09G06310, EPlLPEG00000000049, EPlLPEG00000000284, LPERR10G08940, LPERR05G05920, LPERR02G28380, LPERR03G18580, LPERR03G11530, LPERR02G11000, LPERR02G18220, LPERR07G24130, LPERR08G19320, LPERR07G06690, LPERR05G12860, LPERR01G33710, LPERR01G17240, LPERR09G11930, LPERR07G06330, LPERR11G06480, LPERR02G19890,
LPERR03G05240, LPERR02G14900, LPERR05G08130, LPERR06G13520, LPERR11G07800, LPERR07G16260, LPERR03G19720, LPERR03G29140, LPERR12G01440, LPERR03G28940, LPERR11G14320, LPERR04G19560, LPERR01G28530, LPERR10G02160, LPERR11G04720, LPERR02G13960, LPERR02G25780, LPERR03G01670, LPERR02G19650, LPERR06G18860, LPERR11G13150, LPERR01G39140, LPERR06G07500, LPERR05G07000, LPERR12G00660,
LPERR10G10660, LPERR12G03730, LPERR02G30190, LPERR04G05650, LPERR06G14530, LPERR09G05090, LPERR01G10260, LPERR03G00040, LPERR02G01820, LPERR12G08290, LPERR08G20450, LPERR03G15450, EPlLPEG00000001911, LPERR07G12540, LPERR02G19150, LPERR08G20400, LPERR08G20200, LPERR02G11430, LPERR08G04240, LPERR08G06690, LPERR03G00600, LPERR03G15410, LPERR03G34800, LPERR10G06220, LPERR02G05350,
LPERR03G17160, LPERR05G03780, LPERR08G06230, LPERR02G00680, LPERR08G18240, LPERR06G12380, LPERR01G01200, LPERR01G37130, LPERR07G03530, LPERR11G16080, LPERR01G30840, LPERR03G25500, LPERR05G03100, EPlLPEG00000000512, LPERR01G29960, LPERR01G16080, EPlLPEG00000001085, LPERR01G02750, LPERR12G13170, LPERR08G17830, LPERR06G23000, LPERR01G35860, LPERR12G10790, LPERR03G32790, LPERR01G29330,
LPERR03G03330, LPERR11G11610, LPERR12G15520, LPERR11G00120, LPERR07G11280, LPERR11G11590, LPERR12G13080, LPERR03G08210, LPERR06G13410, LPERR01G24930, LPERR09G08640, LPERR01G28040, LPERR03G24370, LPERR06G06790, LPERR02G19510, LPERR02G17050, LPERR02G21660, LPERR02G08060, LPERR11G04100, LPERR02G00250, EPlLPEG00000001729, LPERR05G09500, LPERR04G02640, LPERR03G07500, LPERR08G14980,
LPERR12G16460, LPERR03G07540, LPERR01G20140, LPERR07G20900, LPERR05G08950, LPERR03G04660, EPlLPEG00000000632, LPERR02G07090, LPERR01G04000, LPERR09G02660, EPlLPEG00000001775, LPERR02G25190, LPERR07G00270, LPERR07G14710, LPERR05G05290, LPERR02G31580, EPlLPEG00000000050, LPERR02G00380, LPERR03G24870, LPERR09G16150, LPERR07G09580, LPERR05G10880, LPERR01G21860, EPlLPEG00000001089, LPERR10G10810,
LPERR08G03470, LPERR07G23400, LPERR08G16190, LPERR05G04770, LPERR03G13120, LPERR01G35170, LPERR03G06610, LPERR05G04270, LPERR12G12500, LPERR06G03950, LPERR06G04340, LPERR11G17310, LPERR04G02560, LPERR03G07890, LPERR11G18440, LPERR01G20800, EPlLPEG00000000123, LPERR07G20990, LPERR05G16630, LPERR01G20750, LPERR12G04810, LPERR03G28740, LPERR11G03270, LPERR06G12860, LPERR06G20510,
LPERR03G34660, LPERR06G15930, LPERR08G08350, LPERR02G21070, LPERR10G14250, LPERR01G14220, LPERR11G17300, LPERR09G12590, LPERR05G01960, LPERR01G14860, LPERR08G19080, LPERR10G06140, LPERR06G15220, LPERR05G21400, LPERR11G00990, LPERR05G00550, LPERR01G15880, LPERR09G15810, LPERR04G20330, EPlLPEG00000000804, LPERR02G26380, LPERR02G28810, LPERR04G07430, LPERR10G00960, LPERR09G10690,
LPERR04G07280, LPERR12G07850, EPlLPEG00000000306, LPERR01G02150, LPERR06G14590, LPERR11G18300, LPERR01G17800, LPERR02G11520, LPERR01G06810, LPERR04G26130, LPERR08G16290, LPERR02G31490, LPERR07G22270, LPERR01G22910, LPERR06G17860, LPERR12G11780, LPERR01G00500, LPERR02G29350, LPERR08G08800, LPERR03G19610, LPERR10G06010, LPERR03G33190, LPERR08G02230, LPERR02G11600, LPERR02G04680,
LPERR04G03370, LPERR01G15440, LPERR12G11000, LPERR12G16780, LPERR11G16330, LPERR01G33270, LPERR08G04950, LPERR06G15150, LPERR01G07960, LPERR01G00040, LPERR09G13130, LPERR09G08060, LPERR11G09550, LPERR08G02530, LPERR02G10260, LPERR03G01130, LPERR03G22340, LPERR05G02380, LPERR10G10330, LPERR10G01110, LPERR03G12950, LPERR11G16420, EPlLPEG00000001793, LPERR10G13710, LPERR11G10790,
LPERR09G05450, LPERR08G16870, LPERR10G08810, LPERR03G20730, LPERR01G37160, LPERR02G21720, LPERR03G03430, LPERR01G09330, LPERR05G21190, LPERR09G07400, EPlLPEG00000001873, LPERR05G19520, LPERR11G18240, LPERR06G08140, LPERR07G24240, LPERR04G18060, LPERR11G10330, LPERR01G21160, LPERR04G04430, LPERR01G31320, LPERR11G06330, LPERR02G30960, LPERR02G03550, LPERR08G06640, LPERR12G14540,
LPERR03G23450, LPERR04G12280, LPERR06G09020, LPERR12G15730, LPERR12G10800, LPERR10G05510, LPERR09G11110, EPlLPEG00000001509, LPERR07G11510, LPERR05G02880, LPERR04G04600, LPERR09G15910, LPERR11G11130, LPERR04G07710, EPlLPEG00000000796, LPERR02G16070, LPERR07G04320, LPERR04G19360, LPERR12G16230, LPERR12G15210, LPERR10G04060, LPERR01G16340, LPERR03G16060, LPERR12G04440, EPlLPEG00000000040,
LPERR07G04220, LPERR07G09270, LPERR12G12200, LPERR04G02670, LPERR02G12180, LPERR04G26390, LPERR01G17640, LPERR12G08780, EPlLPEG00000001081, LPERR11G00140, EPlLPEG00000000054, LPERR09G03470, LPERR09G12180, LPERR12G01860, LPERR01G12610, LPERR01G09180, LPERR06G10620, LPERR03G30060, LPERR03G29710, LPERR04G04800, LPERR01G16550, LPERR07G06300, LPERR02G14460, LPERR01G24700, LPERR12G01120,
LPERR03G07390, LPERR02G02140, LPERR06G20460, LPERR01G23290, LPERR04G25490, LPERR08G07880, LPERR01G39580, LPERR06G17930, LPERR06G21780, LPERR01G36920, LPERR02G00060, LPERR03G27170, LPERR01G20190, LPERR01G30050, LPERR04G12040, LPERR01G24120, LPERR08G01010, LPERR12G00780, LPERR05G17030, LPERR10G14920, LPERR03G21980, LPERR05G01800, LPERR09G02890, LPERR10G14510, LPERR01G12590,
LPERR05G23330, LPERR06G21470, LPERR06G10140, LPERR06G16520, LPERR01G09970, LPERR09G09600, LPERR03G32510, LPERR10G13450, LPERR06G09190, LPERR06G17970, LPERR12G11910, LPERR09G04490, LPERR06G20740, LPERR08G15110, LPERR07G08850, LPERR01G28640, LPERR01G13090, LPERR06G14770, LPERR01G03220, EPlLPEG00000001439, EPlLPEG00000001685, LPERR06G08620, LPERR12G05920, LPERR04G10020, LPERR05G12990,
LPERR08G00560, LPERR05G12910, LPERR06G12190, LPERR03G27660, LPERR02G01890, LPERR03G05580, LPERR06G12920, LPERR03G29950, LPERR02G21500, LPERR07G13030, LPERR01G36860, LPERR02G25940, LPERR03G23520, LPERR09G09060, LPERR05G02680, LPERR10G10170, LPERR02G13460, LPERR12G12240, EPlLPEG00000000160, EPlLPEG00000001502, LPERR10G07430, LPERR07G03240, LPERR12G09450, LPERR01G29250, LPERR01G02730,
LPERR07G03100, LPERR06G04290, LPERR02G04570, LPERR02G28150, LPERR05G01510, LPERR05G21410, LPERR03G05550, LPERR02G31950, LPERR07G22240, LPERR11G00260, LPERR04G00670, LPERR01G38620, LPERR05G03610, LPERR09G03510, LPERR10G10250, LPERR02G05340, EPlLPEG00000001091, LPERR05G20990, LPERR01G26960, LPERR06G01290, LPERR05G05540, LPERR11G20560, EPlLPEG00000001917, LPERR11G09100, LPERR08G08720,
LPERR12G05980, LPERR06G03350, LPERR08G07430, LPERR04G10640, LPERR02G21730, LPERR04G14390, LPERR11G05030, LPERR07G19400, LPERR02G01110, LPERR02G29220, LPERR09G15600, LPERR01G05350, EPlLPEG00000001149, LPERR02G17040, LPERR02G08560, LPERR02G25110, LPERR01G24090, LPERR07G22460, LPERR01G18770, LPERR03G03690, LPERR03G29460, LPERR09G06170, LPERR02G28770, LPERR02G00700, LPERR11G07380,
LPERR04G07600, LPERR04G12380, LPERR01G37540, LPERR01G03100, LPERR09G13020, LPERR01G22940, LPERR10G02320, LPERR08G19850, LPERR10G07440, LPERR10G01130, LPERR01G00670, LPERR12G16570, LPERR08G10760, LPERR05G08010, LPERR02G02120, LPERR04G24250, LPERR06G19720, EPlLPEG00000000140, LPERR03G27950, LPERR02G25880, LPERR12G03810, LPERR05G10230, LPERR12G08360, LPERR01G32720, LPERR07G08580,
LPERR11G04710, LPERR09G04640, LPERR05G01990, LPERR02G25480, LPERR05G09240, LPERR06G22970, LPERR06G20260, LPERR03G00280, LPERR09G12240, LPERR01G04390, LPERR02G30160, LPERR02G18650, LPERR01G14300, LPERR09G01340, LPERR10G01770, LPERR01G33490, LPERR12G11590, LPERR08G06410, EPlLPEG00000001259, LPERR07G03840, LPERR06G04150, LPERR06G08870, LPERR07G14570, EPlLPEG00000001730, LPERR04G12100,
LPERR03G08310, EPlLPEG00000000679, LPERR02G07900, LPERR01G13770, LPERR11G12690, LPERR03G14850, LPERR09G15060, LPERR04G24060, LPERR01G20940, LPERR02G31470, LPERR12G15830, LPERR10G05110, EPlLPEG00000001497, LPERR04G24950, LPERR12G10340, LPERR07G11710, LPERR10G08230, LPERR04G04410, LPERR09G05660, LPERR04G08020, LPERR03G16210, LPERR10G02140, LPERR10G09720, LPERR08G06890, LPERR06G17780,
EPlLPEG00000001010, LPERR02G15620, LPERR07G12620, LPERR05G21260, LPERR10G08970, LPERR03G00290, LPERR01G00570, LPERR05G12410, LPERR01G36380, LPERR02G05730, LPERR01G22550, LPERR11G18500, LPERR01G01170, LPERR03G23990, LPERR06G09890, LPERR07G03160, LPERR11G11860, LPERR11G08750, LPERR01G07550, LPERR02G07400, LPERR06G20170, LPERR03G00050, LPERR01G08330, LPERR01G28000, LPERR11G14390,
LPERR09G06560, LPERR09G07060, LPERR11G00630, LPERR06G22420, LPERR03G24250, LPERR04G01440, LPERR05G10090, LPERR07G08030, LPERR06G22140, LPERR05G10430, LPERR09G06570, EPlLPEG00000000297, LPERR04G17840, LPERR05G18790, LPERR05G14310, LPERR01G06210, LPERR01G27570, LPERR02G27670, LPERR08G15270, EPlLPEG00000001813, LPERR01G35680, LPERR12G01580, LPERR03G03450, LPERR08G20360, EPlLPEG00000001929,
LPERR05G07980, LPERR04G23240, LPERR01G22140, LPERR01G37050, LPERR09G15700, LPERR07G20390, LPERR11G17090, LPERR08G08980, LPERR01G25970, LPERR10G13640, LPERR08G15080, LPERR03G01640, LPERR06G08980, LPERR01G11160, LPERR06G04110, LPERR08G03170, LPERR03G28520, LPERR01G24160, LPERR01G24050, LPERR06G05770, LPERR08G02170, LPERR08G01370, LPERR10G01940, LPERR04G25500, LPERR10G00210,
LPERR12G11020, LPERR10G15490, LPERR12G01180, LPERR01G30880, LPERR04G22190, LPERR02G04780, LPERR10G03340, LPERR01G22600, LPERR12G13630, LPERR12G00520, LPERR08G02130, LPERR03G10600, LPERR03G27240, LPERR12G13040, LPERR10G02300, LPERR02G30410, LPERR01G22410, LPERR03G11480, LPERR09G16240, LPERR01G34430, LPERR06G04510, LPERR02G27350, LPERR01G27770, LPERR07G12000, LPERR05G09600,
LPERR05G03510, LPERR02G13020, LPERR05G05280, EPlLPEG00000001098, LPERR02G18760, LPERR01G09350, LPERR03G17190, LPERR12G11140, LPERR02G14170, LPERR12G13970, LPERR03G29590, EPlLPEG00000001973, LPERR01G25910, LPERR03G06640, LPERR02G29100, LPERR02G07180, LPERR08G16910, LPERR04G00130, LPERR07G02560, LPERR01G29500, LPERR03G01810, LPERR12G07430, LPERR07G06170, LPERR04G06970, LPERR03G07950,
LPERR02G24690, LPERR04G00010, LPERR02G28420, LPERR05G20040, LPERR09G10000, LPERR05G10440, LPERR09G08790, LPERR08G16250, LPERR01G19660, LPERR02G25950, LPERR03G35480, LPERR03G28770, LPERR06G13640, LPERR10G01320, LPERR02G21470, LPERR07G09920, LPERR01G29390, LPERR08G10710, LPERR03G27500, LPERR12G11720, LPERR05G08810, LPERR03G21540, LPERR03G00590, EPlLPEG00000001962, LPERR02G07020,
LPERR02G07290, LPERR07G24100, LPERR09G00510, LPERR09G15980, LPERR06G20990, LPERR04G06040, LPERR04G03260, LPERR07G23220, LPERR03G34320, LPERR05G05580, LPERR04G06620, LPERR11G19800, LPERR05G11260, LPERR05G09190, LPERR02G07650, LPERR11G08070, LPERR05G00760, LPERR02G23110, LPERR07G20690, LPERR06G15860, LPERR04G14270, LPERR11G11380, LPERR01G20400, LPERR06G10020, LPERR02G08850,
LPERR05G16690, LPERR11G15390, LPERR05G06620, LPERR06G00110, LPERR01G37180, LPERR02G30860, LPERR07G11260, LPERR12G07160, LPERR06G23370, LPERR06G09100, LPERR08G00990, EPlLPEG00000001732, LPERR02G00900, LPERR03G11200, LPERR12G12450, LPERR11G10200, LPERR02G15660, LPERR04G00320, LPERR02G25730, LPERR03G09750, LPERR02G02650, LPERR05G12550, LPERR09G11130, LPERR03G35160, LPERR06G03600,
LPERR04G12260, LPERR03G28210, LPERR03G04820, LPERR02G15140, LPERR12G14220, LPERR01G14820, LPERR01G11620, LPERR05G23820, EPlLPEG00000000015, LPERR08G05370, LPERR08G01260, LPERR03G30840, LPERR06G22380, LPERR05G14210, LPERR11G05650, LPERR05G21440, LPERR04G24000, EPlLPEG00000001220, LPERR04G00910, LPERR11G12360, LPERR11G05200, LPERR01G16820, LPERR12G11250, LPERR10G08000, LPERR07G13420,
LPERR06G08840, LPERR03G06460, LPERR07G20270, LPERR12G03410, LPERR02G17540, LPERR08G18000, LPERR06G12340, LPERR09G15860, LPERR06G13850, LPERR06G15040, LPERR07G19160, LPERR11G18000, LPERR01G18000, LPERR07G14970, LPERR12G16700, LPERR02G15130, LPERR05G21940, EPlLPEG00000001402, LPERR01G10310, LPERR11G02470, LPERR04G14100, LPERR11G10250, LPERR08G04680, LPERR08G12630, LPERR03G24930,
LPERR09G00740, LPERR06G23800, EPlLPEG00000001665, LPERR06G23180, EPlLPEG00000001623, LPERR07G10800, LPERR06G02030, LPERR05G06980, LPERR12G09940, LPERR03G26670, LPERR09G11910, LPERR04G00700, LPERR03G06920, LPERR05G18560, LPERR06G10190, LPERR03G34120, LPERR12G11350, LPERR06G20200, LPERR06G22500, LPERR09G15730, LPERR04G00110, LPERR03G30000, LPERR08G09880, LPERR04G07590, LPERR02G10720,
LPERR05G04200, LPERR03G13900, LPERR01G38080, EPlLPEG00000001826, LPERR04G22110, LPERR09G06230, LPERR10G00020, LPERR03G19000, LPERR10G00390, LPERR01G03240, LPERR02G01750, LPERR08G02290, LPERR10G12580, LPERR05G16230, LPERR07G14500, LPERR11G04780, LPERR05G02840, LPERR01G36370, LPERR02G21930, LPERR10G03420, LPERR09G12840, LPERR11G13120, LPERR08G20750, LPERR09G01130, LPERR06G14680,
LPERR03G14600, LPERR02G18710, LPERR03G30550, LPERR03G34470, EPlLPEG00000000628, LPERR10G06950, LPERR04G04820, LPERR10G01050, LPERR07G07480, LPERR10G04680, LPERR11G01730, MED6, LPERR08G07910, EPlLPEG00000001558, LPERR11G00220, LPERR07G06490, LPERR02G14690, LPERR02G30200, LPERR09G03620, LPERR12G00470, LPERR01G17360, LPERR10G08850, LPERR01G15080, LPERR08G18060, LPERR04G02250,
LPERR01G13600, LPERR08G12000, LPERR08G00910, LPERR06G04430, LPERR12G03740, LPERR03G21930, LPERR06G03230, LPERR12G04330, LPERR01G39940, EPlLPEG00000000700, LPERR02G24540, EPlLPEG00000001833, LPERR09G10630, LPERR11G08930, LPERR04G19160, LPERR10G11150, LPERR03G24620, LPERR03G22090, LPERR03G05140, LPERR06G03080, LPERR09G00500, LPERR11G15730, LPERR04G08850, LPERR01G39050, LPERR07G19250,
LPERR05G08200, LPERR08G00010, LPERR02G28830, LPERR01G03590, LPERR07G23910, LPERR04G11320, LPERR03G08060, LPERR09G02600, LPERR08G09770, LPERR03G12970, LPERR05G22700, LPERR02G07890, LPERR04G14580, LPERR07G13210, LPERR09G08740, LPERR04G10730, LPERR02G23530, LPERR04G05170, LPERR01G22590, LPERR10G12150, LPERR01G07560, LPERR08G05650, LPERR11G13350
